Organism: Sphingomonas changbaiensis NBRC 104936. Proteins placed by automatic annotation (unreviewed entries).

Sub-pathway: chorismate from D-erythrose 4-phosphate and phosphoenolpyruvate
Step 2 of 7: 3-dehydroquinate synthase (EC 4.2.3.4). Genes: aroB (SCH01S_34_00100, A0A0E9MP69)
  7-phospho-2-dehydro-3-deoxy-D-arabino-heptonate = 3-dehydroquinate + phosphate [RHEA:21968]
Step 3 of 7: 3-dehydroquinate dehydratase (EC 4.2.1.10). Genes: aroQ (SCH01S_10_00140, A0A0E9MKZ1)
  3-dehydroquinate = 3-dehydroshikimate + H2O [RHEA:21096]
Step 4 of 7: shikimate dehydrogenase (NADP(+)) (EC 1.1.1.25). Genes: aroE (SCH01S_42_01250, A0A0E9MQN5)
  shikimate + NADP(+) = 3-dehydroshikimate + NADPH + H(+) [RHEA:17737]
Step 5 of 7: shikimate kinase (EC 2.7.1.71). Genes: aroK (SCH01S_34_00110, A0A0E9MPY7)
  shikimate + ATP = 3-phosphoshikimate + ADP + H(+) [RHEA:13121]
Step 6 of 7: 3-phosphoshikimate 1-carboxyvinyltransferase (EC 2.5.1.19). Genes: aroA (SCH01S_21_01020, A0A0E9MP87)
  3-phosphoshikimate + phosphoenolpyruvate = 5-O-(1-carboxyvinyl)-3-phosphoshikimate + phosphate [RHEA:21256]
Step 7 of 7: chorismate synthase (EC 4.2.3.5). Genes: aroC (SCH01S_45_00070, A0A0E9MRI2)
  5-O-(1-carboxyvinyl)-3-phosphoshikimate = chorismate + phosphate [RHEA:21020]

Pathway: chorismate biosynthesis (metabolic intermediate biosynthesis) in Sphingomonas changbaiensis NBRC 104936.
